EMBL GEMs Thermoactinospora rubra YIM 77501: Putative Transporters
Organism: Thermoactinospora rubra YIM 77501
3 reactions and 1 gene.
The model file names no subsystems; reactions are grouped by the subsystem or pathway that their identifiers have in BiGG, VMH, KEGG or MetaCyc, so a group may be only a fragment of its pathway.

- D-Glucarate [extracellular space] + H+ [extracellular space] <-> D-Glucarate [cytosol] + H+ [cytosol]. D-glucarate transport via proton symport, reversible, no gene assigned.
- 3-hydroxycinnamic acid [extracellular space] + H+ [extracellular space] <-> 3-hydroxycinnamic acid [cytosol] + H+ [cytosol]. 3-hydroxycinnamic acid transport via proton symport, reversible, encoded by WP_084958390.1.
- 3-(3-hydroxy-phenyl)propionate [extracellular space] + H+ [extracellular space] <-> 3-(3-hydroxy-phenyl)propionate [cytosol] + H+ [cytosol]. 3-(3-hydroxyphenyl)propionate transport via proton symport, reversible, encoded by WP_084958390.1.